Sec pathway in Diaphorobacter nitroreducens SL-205

Genome GCF_002214645.1 (Betaproteobacteria); 6 of 9 orthologous groups present.

- SecB, Preprotein translocase subunit SecB (COG1952): BA022_RS18595 (WP_011806600.1, 150 aa)
- SecE, Preprotein translocase subunit SecE (COG0690): BA022_RS16715 (WP_015914495.1, 127 aa)
- SecG, Protein translocase subunit SecG (COG1314): BA022_RS10680 (WP_015912609.1, 126 aa)
- SecY, Preprotein translocase subunit SecY (COG0201): BA022_RS13275 (WP_011803863.1, 439 aa)
- FtsY, Signal recognition particle GTPase FtsY (COG0552): BA022_RS18505 (WP_088888419.1, 382 aa)
- YidC, Membrane protein insertase Oxa1/YidC/SpoIIIJ (COG0706): BA022_RS15255 (WP_088888009.1, 569 aa)
Not found in this genome: SecA (COG0653), Srp (COG0541), Oxa1 (COG1422)
